DNA replication - Methanothrix soehngenii
KEGG pathway mcj03030
Organism: Methanothrix soehngenii (Prokaryotes > Archaea > Methanobacteriota > Methanothrix)
Genes are placed on KEGG's reference pathway by orthology. The organism may not use every step.
Class: Genetic Information Processing > Replication and repair

Genes:
* MCON_3176: toprim domain protein (UPF0095 protein) [K02316; EC 2.7.7.101]
* rnhA (MCON_1498): ribonuclease HI, putative [K03469; EC 3.1.26.4]
* rnhB (MCON_2507): ribonuclease HII [K03470; EC 3.1.26.4]
* polB2 (MCON_2011): DNA polymerase 2 [K02319; EC 2.7.7.7]
* dpo2 (MCON_0418): DNA polymerase B [K02319; EC 2.7.7.7]
* polB (MCON_1608): DNA polymerase D, small subunit DP1 [K02323; EC 2.7.7.7]
* polC (MCON_2264): DNA polymerase II, large subunit DP2 [K02322; EC 2.7.7.7]
* mcm (MCON_3179): minichromosome maintenance protein MCM [K10726; EC 5.6.2.3]
* priS (MCON_1623): DNA primase small subunit [K02683; EC 2.7.7.102]
* priL (MCON_1508): DNA primase, large subunit [K18882]
* MCON_2842: OB-fold nucleic acid binding domain protein [K07466]
* pcnA (MCON_1510): DNA polymerase sliding clamp (proliferating cell nuclear antigen) [K04802]
* rfcS (MCON_1409): replication factor C small subunit [K04801]
* rfcL (MCON_1488): replication factor C large subunit [K04800]
* MCON_3423: FLAP endonuclease [K04799; EC 3.1.-.-]
* ligA (MCON_0798): DNA ligase [K10747; EC 6.5.1.1, 6.5.1.6, 6.5.1.7]
